5-phospho-alpha-D-ribose 1-diphosphate biosynthesis in Paenilisteria rustica

Class: Metabolic intermediate biosynthesis. Proteins placed by automatic annotation (unreviewed entries).

Sub-pathway: 5-phospho-alpha-D-ribose 1-diphosphate from D-ribose 5-phosphate (route I)
Step 1 of 1: ribose-phosphate diphosphokinase (EC 2.7.6.1). Genes: prs (HPK16_11660, A0A7W1YGT5)
  D-ribose 5-phosphate + ATP = 5-phospho-alpha-D-ribose 1-diphosphate + AMP + H(+) [RHEA:15609]

Not placed at a step:
Member: phosphopentomutase (EC 5.4.2.7). Genes: deoB (HPK16_14570, A0A7W1T8T2)
  alpha-D-ribose 1-phosphate = D-ribose 5-phosphate [RHEA:18793]
  2-deoxy-alpha-D-ribose 1-phosphate = 2-deoxy-D-ribose 5-phosphate [RHEA:27658]
